A KEGG organism pathway
Organism: Helicobacter suis (Prokaryotes > Bacteria > Campylobacterota > Helicobacter)
The steps and any description are KEGG's general ones. This genome's genes are matched to them by orthology.

## Reaction sequence 1
Step 1: UDP => dUDP. dUDP + Thioredoxin disulfide + H2O <=> Thioredoxin + UDP (R02018, EC 1.17.4.1). Catalysed by ribonucleoside-diphosphate reductase alpha chain: nrdA (NHP194022_06160); ribonucleoside-diphosphate reductase beta chain: nrdB (NHP194022_09640).
Step 2: dUDP <=> dUTP. ATP + dUDP <=> ADP + dUTP (R02331, EC 2.7.4.6). Catalysed by nucleoside-diphosphate kinase: ndk (NHP194022_08130).
Step 3: dUTP => dUMP. dUTP + H2O <=> dUMP + Diphosphate (R02100, EC 3.6.1.23). Catalysed by dUTP diphosphatase: dut (NHP194022_13540).
Step 4: dUMP => dTMP. 5,10-Methylenetetrahydrofolate + dUMP + NADPH + H+ <=> Tetrahydrofolate + dTMP + NADP+ (R06613, EC 2.1.1.148). Catalysed by thymidylate synthase (FAD): thyX (NHP194022_00240).
Step 5: dTMP => dTDP. ATP + dTMP <=> ADP + dTDP (R02094, EC 2.7.4.9). Catalysed by dTMP kinase: tmk (NHP194022_10380).
Step 6: dTDP <=> dTTP. ATP + dTDP <=> ADP + dTTP (R02093, EC 2.7.4.6). Catalysed by nucleoside-diphosphate kinase: ndk.

## Reaction sequence 2
Step 1: UMP <=> UDP. ATP + UMP <=> ADP + UDP (R00158, EC 2.7.4.22). Catalysed by uridylate kinase: pyrH (NHP194022_05610).
Step 2: UDP <=> UTP. ATP + UDP <=> ADP + UTP (R00156, EC 2.7.4.6). Catalysed by nucleoside-diphosphate kinase: ndk.
Step 3: UTP => CTP. ATP + UTP + Ammonia <=> ADP + Orthophosphate + CTP (R00571, EC 6.3.4.2). Catalysed by CTP synthase: pyrG (NHP194022_12150). Alternatively: ATP + UTP + L-Glutamine + H2O <=> ADP + Orthophosphate + CTP + L-Glutamate (R00573, EC 6.3.4.2). Catalysed by CTP synthase: pyrG.
Step 4: CTP <=> CDP. ATP + CDP <=> ADP + CTP (R00570, EC 2.7.4.6). Catalysed by nucleoside-diphosphate kinase: ndk.

## Reaction sequence 3
Step 1: ADP => dADP. dADP + Thioredoxin disulfide + H2O <=> Thioredoxin + ADP (R02017, EC 1.17.4.1). Catalysed by ribonucleoside-diphosphate reductase alpha chain: nrdA; ribonucleoside-diphosphate reductase beta chain: nrdB.
Step 2: dADP => dATP. ATP + dADP <=> ADP + dATP (R01137, EC 2.7.4.6). Catalysed by nucleoside-diphosphate kinase: ndk.
Step 3: New starting compound: GDP => dGDP. dGDP + Thioredoxin disulfide + H2O <=> GDP + Thioredoxin (R02019, EC 1.17.4.1). Catalysed by ribonucleoside-diphosphate reductase alpha chain: nrdA; ribonucleoside-diphosphate reductase beta chain: nrdB.
Step 4: dGDP => dGTP. ATP + dGDP <=> ADP + dGTP (R01857, EC 2.7.4.6). Catalysed by nucleoside-diphosphate kinase: ndk.
Step 5: New starting compound: CDP => dCDP. dCDP + Thioredoxin disulfide + H2O <=> Thioredoxin + CDP (R02024, EC 1.17.4.1). Catalysed by ribonucleoside-diphosphate reductase alpha chain: nrdA; ribonucleoside-diphosphate reductase beta chain: nrdB.
Step 6: dCDP <=> dCTP. ATP + dCDP <=> ADP + dCTP (R02326, EC 2.7.4.6). Catalysed by nucleoside-diphosphate kinase: ndk.
Step 7: New starting compound: UDP => dUDP. Reaction R02018 (nrdA, nrdB), as in step 1 of reaction sequence 1.
Step 8: dUDP <=> dUTP. Reaction R02331 (ndk), as in step 2 of reaction sequence 1.

## Reaction sequence 4
Step 1: L-Glutamine => Carbamoyl phosphate. 2 ATP + L-Glutamine + HCO3- + H2O <=> 2 ADP + Orthophosphate + L-Glutamate + Carbamoyl phosphate (R00575, EC 6.3.5.5). Catalysed by carbamoyl-phosphate synthase large subunit: NHP194022_07900, NHP194022_07910; carbamoyl-phosphate synthase small subunit: pyrAa (NHP194022_05400).
Step 2: Carbamoyl phosphate => N-Carbamoyl-L-aspartate. Carbamoyl phosphate + L-Aspartate <=> Orthophosphate + N-Carbamoyl-L-aspartate (R01397, EC 2.1.3.2). Catalysed by aspartate carbamoyltransferase catalytic subunit: pyrB (NHP194022_11260).
Step 3: N-Carbamoyl-L-aspartate <=> (S)-Dihydroorotate. (S)-Dihydroorotate + H2O <=> N-Carbamoyl-L-aspartate (R01993, EC 3.5.2.3). Catalysed by dihydroorotase: pyrC (NHP194022_07070), pyrC2 (NHP194022_14390).
Step 4: (S)-Dihydroorotate <=> Orotate. (S)-Dihydroorotate + Quinone <=> Orotate + Hydroquinone (R01868, EC 1.3.5.2). Catalysed by dihydroorotate dehydrogenase: pyrD (NHP194022_15140).
Step 5: Orotate + 5-Phospho-alpha-D-ribose 1-diphosphate <=> Orotidine 5'-phosphate. Orotidine 5'-phosphate + Diphosphate <=> Orotate + 5-Phospho-alpha-D-ribose 1-diphosphate (R01870, EC 2.4.2.10). Catalysed by orotate phosphoribosyltransferase: pyrE (NHP194022_09370).
Step 6: Orotidine 5'-phosphate => UMP. Orotidine 5'-phosphate <=> UMP + CO2 (R00965, EC 4.1.1.23). Catalysed by orotidine-5'-phosphate decarboxylase: pyrF (NHP194022_12300).

## Further reactions
* UMP => Uridine. UMP + H2O <=> Uridine + Orthophosphate (R00963, EC 3.1.3.5). Catalysed by 5'/3'-nucleotidase: surE (NHP194022_03370).
* dUMP => dUDP. ATP + dUMP <=> ADP + dUDP (R02098, EC 2.7.4.9). Catalysed by dTMP kinase: tmk.
* dUMP => Deoxyuridine. dUMP + H2O <=> Deoxyuridine + Orthophosphate (R02102, EC 3.1.3.5). Catalysed by 5'/3'-nucleotidase: surE.
* dTMP => Thymidine. dTMP + H2O <=> Thymidine + Orthophosphate (R01569, EC 3.1.3.5). Catalysed by 5'/3'-nucleotidase: surE.
* CMP => Cytidine. CMP + H2O <=> Cytidine + Orthophosphate (R00511, EC 3.1.3.5). Catalysed by 5'/3'-nucleotidase: surE.
* dCMP => Deoxycytidine. dCMP + H2O <=> Deoxycytidine + Orthophosphate (R01664, EC 3.1.3.5). Catalysed by 5'/3'-nucleotidase: surE.
* 2'-Deoxy-5-hydroxymethylcytidine-5'-diphosphate => 2'-Deoxy-5-hydroxymethylcytidine-5'-triphosphate. 2'-Deoxy-5-hydroxymethylcytidine-5'-diphosphate + ATP <=> 2'-Deoxy-5-hydroxymethylcytidine-5'-triphosphate + ADP (R00139, EC 2.7.4.6). Catalysed by nucleoside-diphosphate kinase: ndk.
* dCTP => dUTP. dCTP + H2O <=> dUTP + Ammonia (R02325, EC 3.5.4.13). Catalysed by dCTP deaminase: dcd (NHP194022_07550).
* 3'-UMP => Uridine. 3'-UMP + H2O <=> Uridine + Orthophosphate (R01877, EC 3.1.3.6). Catalysed by 5'/3'-nucleotidase: surE.
* 3'-CMP => Cytidine. 3'-CMP + H2O <=> Cytidine + Orthophosphate (R02370, EC 3.1.3.6). Catalysed by 5'/3'-nucleotidase: surE.

The pathway described above: Pyrimidine metabolism - Helicobacter suis
KEGG pathway hsh00240
Class: Metabolism > Nucleotide metabolism

## Modules complete in this genome
* Pyrimidine ribonucleotide biosynthesis, UMP => UDP/UTP,CDP/CTP (M00052)
* Deoxyribonucleotide biosynthesis, ADP/GDP/CDP/UDP => dATP/dGTP/dCTP/dUTP (M00053)
* Pyrimidine deoxyribonucleotide biosynthesis, UDP => dTTP (M00938)
